Flagellar assembly - Gemella sanguinis
KEGG pathway gsa02040
Organism: Gemella sanguinis (Prokaryotes > Bacteria > Bacilli > Gemella)
Derived from the reference map by orthology, which does not show that the pathway is active here.
Only part of this genome's gene assignments is listed here.
Class: Cellular Processes > Cell motility

Genes:
  rpoD (FOC50_00845): RNA polymerase primary sigma factor [K03086]
